Organism: Rattus norvegicus (translated from human by orthology)
Evidence: text mining, prediction, high-throughput screens or automatic expansion of pathway diagrams; not curated as such by hand

Text-mined or predicted regulation:
1. Pitx2 (Pituitary homeobox 2) induces transcription of [this gene product] [ExTRI; PMID 21504905, 23349981]
2. A6HM54 induces transcription of [this gene product] [ExTRI; PMID 21504905]
3. A6JSG0 induces transcription of [this gene product] [ExTRI, GEREDB; PMID 18572158]
4. Cebpb (CCAAT/enhancer-binding protein beta) induces transcription of [this gene product] [ExTRI; PMID 17704518]
5. Cebpd (CCAAT/enhancer-binding protein delta) induces transcription of [this gene product] [ExTRI, GEREDB; PMID 17704518]
6. Transcription factors without a cited paper, each regulates transcription of [this gene product]: Nfic [RegNetwork, TRED, DoRothEA confidence D]

Target: Amelx
Identifier: P63278
Protein name: Amelogenin, X isoform